# Lipoic acid metabolism - Hibiscus syriacus (Rose-of-Sharon)
KEGG pathway hsyr00785
Organism: Hibiscus syriacus (Rose-of-Sharon) (Eukaryotes > Plants > Eudicots > Mallow family)
Genes are placed on KEGG's reference pathway by orthology. The organism may not use every step.
Class: Metabolism > Metabolism of cofactors and vitamins

[Pyruvate oxidation, pyruvate => acetyl-CoA (module M00307, complete in this genome)]
1. Pyruvate + Thiamin diphosphate => 2-(alpha-Hydroxyethyl)thiamine diphosphate. Pyruvate + Thiamin diphosphate <=> 2-(alpha-Hydroxyethyl)thiamine diphosphate + CO2 (R00014, EC 1.2.4.1). Catalysed by pyruvate dehydrogenase E1 component subunit alpha: 120120208, 120148553, 120149470, 120184683, 120188597, 120205671, 120206499, 120215246; pyruvate dehydrogenase E1 component subunit beta: 120123925, 120128180, 120131505, 120171306, 120171965, 120176045, 120184243, 120190672, 120196337, 120203141, 120204134, 120216108, 120216865.
2. 2-(alpha-Hydroxyethyl)thiamine diphosphate + Enzyme N6-(lipoyl)lysine <=> [Dihydrolipoyllysine-residue acetyltransferase] S-acetyldihydrolipoyllysine + Thiamin diphosphate (R03270, EC 1.2.4.1). Catalysed by pyruvate dehydrogenase E1 component subunit alpha: 120120208, 120148553, 120149470, 120184683, 120188597, 120205671, 120206499, 120215246; pyruvate dehydrogenase E1 component subunit beta: 120123925, 120128180, 120131505, 120171306, 120171965, 120176045, 120184243, 120190672, 120196337, 120203141, 120204134, 120216108, 120216865.
3. [Dihydrolipoyllysine-residue acetyltransferase] S-acetyldihydrolipoyllysine => Acetyl-CoA + Enzyme N6-(dihydrolipoyl)lysine. Acetyl-CoA + Enzyme N6-(dihydrolipoyl)lysine <=> CoA + [Dihydrolipoyllysine-residue acetyltransferase] S-acetyldihydrolipoyllysine (R02569, EC 2.3.1.12). Catalysed by pyruvate dehydrogenase E2 component (dihydrolipoyllysine-residue acetyltransferase): 120131612, 120133350, 120148526, 120156247, 120174727, 120180699, 120190271, 120197685, 120213217, 120217067.
Alternative to steps 1-3: Pyruvate => Acetyl-CoA. Pyruvate + CoA + NAD+ <=> Acetyl-CoA + CO2 + NADH + H+ (R00209, EC 1.2.1.104). Catalysed by pyruvate dehydrogenase E1 component subunit alpha: 120120208, 120148553, 120149470, 120184683, 120188597, 120205671, 120206499, 120215246; pyruvate dehydrogenase E1 component subunit beta: 120123925, 120128180, 120131505, 120171306, 120171965, 120176045, 120184243, 120190672, 120196337, 120203141, 120204134, 120216108, 120216865; dihydrolipoyl dehydrogenase: 120114971, 120152579, 120158583, 120178536, 120188461, 120198870, 120213885; pyruvate dehydrogenase E2 component (dihydrolipoyllysine-residue acetyltransferase): 120131612, 120133350, 120148526, 120156247, 120174727, 120180699, 120190271, 120197685, 120213217, 120217067.
4. Enzyme N6-(dihydrolipoyl)lysine <=> Enzyme N6-(lipoyl)lysine. Enzyme N6-(dihydrolipoyl)lysine + NAD+ <=> Enzyme N6-(lipoyl)lysine + NADH + H+ (R07618, EC 1.8.1.4). Catalysed by dihydrolipoyl dehydrogenase: 120114971, 120152579, 120158583, 120178536, 120188461, 120198870, 120213885.

[Lipoic acid biosynthesis, plants and bacteria, octanoyl-ACP => dihydrolipoyl-E2/H (module M00881, complete in this genome)]
1. Octanoyl-[acp] => [Lipoyl-carrier protein E2]-N6-octanoyl-L-lysine. Octanoyl-[acp] + Lipoyl-carrier protein E2 <=> [Lipoyl-carrier protein E2]-N6-octanoyl-L-lysine + Acyl-carrier protein (R12427, EC 2.3.1.181). Catalysed by lipoyl(octanoyl) transferase: 120191067, 120212848.
2. [Lipoyl-carrier protein E2]-N6-octanoyl-L-lysine => Enzyme N6-(dihydrolipoyl)lysine. [Lipoyl-carrier protein E2]-N6-octanoyl-L-lysine + [Fe-S] cluster scaffold protein carrying a [4Fe-4S]2+ cluster + 2 S-Adenosyl-L-methionine + 2 Reduced [2Fe-2S] ferredoxin + 8 H+ <=> Enzyme N6-(dihydrolipoyl)lysine + [Fe-S] cluster scaffold protein + 2 Hydrogen sulfide + 4 Fe2+ + 2 L-Methionine + 2 5'-Deoxyadenosine + 2 Oxidized [2Fe-2S] ferredoxin (R12423, EC 2.8.1.8). Catalysed by lipoyl synthase: 120118833, 120130617, 120142126, 120142127, 120149835, 120159337, 120163683, 120165215, 120165216, 120211323, 120211325, 120214984.
3. From the substrate of step 1: Octanoyl-[acp] => [Glycine cleavage system H]-N6-octanoyl-L-lysine. Octanoyl-[acp] + Glycine cleavage system H <=> [Glycine cleavage system H]-N6-octanoyl-L-lysine + Acyl-carrier protein (R12428, EC 2.3.1.181). Catalysed by lipoyl(octanoyl) transferase: 120191067, 120212848; lipoyl(octanoyl) transferase 2: 120164712.
4. [Glycine cleavage system H]-N6-octanoyl-L-lysine => Dihydrolipoylprotein. [Glycine cleavage system H]-N6-octanoyl-L-lysine + [Fe-S] cluster scaffold protein carrying a [4Fe-4S]2+ cluster + 2 S-Adenosyl-L-methionine + 2 Reduced [2Fe-2S] ferredoxin + 8 H+ <=> Dihydrolipoylprotein + [Fe-S] cluster scaffold protein + 2 Hydrogen sulfide + 4 Fe2+ + 2 L-Methionine + 2 5'-Deoxyadenosine + 2 Oxidized [2Fe-2S] ferredoxin (R12424, EC 2.8.1.8). Catalysed by lipoyl synthase: 120118833, 120130617, 120142126, 120142127, 120149835, 120159337, 120163683, 120165215, 120165216, 120211323, 120211325, 120214984.

[Glycine cleavage system (module M00621, complete in this genome)]
1. Glycine + Lipoylprotein <=> [Protein]-S8-aminomethyldihydrolipoyllysine + CO2 (R03425, EC 1.4.4.2). Catalysed by glycine cleavage system P protein (glycine dehydrogenase): 120147874, 120166451, 120218723.
2. [Protein]-S8-aminomethyldihydrolipoyllysine + Tetrahydrofolate <=> Dihydrolipoylprotein + 5,10-Methylenetetrahydrofolate + Ammonia (R04125, EC 2.1.2.10). Catalysed by glycine cleavage system T protein (aminomethyltransferase): 120119444, 120194769.
3. Dihydrolipoylprotein <=> Lipoylprotein. Dihydrolipoylprotein + NAD+ <=> Lipoylprotein + NADH + H+ (R03815, EC 1.8.1.4). Catalysed by dihydrolipoyl dehydrogenase: 120114971, 120152579, 120158583, 120178536, 120188461, 120198870, 120213885.
4. From the substrate of step 2: Glycine + Tetrahydrofolate => Ammonia + 5,10-Methylenetetrahydrofolate. Glycine + Tetrahydrofolate + NAD+ <=> 5,10-Methylenetetrahydrofolate + Ammonia + CO2 + NADH + H+ (R01221, EC 1.4.1.27). Catalysed by glycine cleavage system P protein (glycine dehydrogenase): 120147874, 120166451, 120218723; dihydrolipoyl dehydrogenase: 120114971, 120152579, 120158583, 120178536, 120188461, 120198870, 120213885; glycine cleavage system T protein (aminomethyltransferase): 120119444, 120194769; glycine cleavage system H protein: 120119694, 120134097, 120145249, 120149524, 120158568, 120162554, 120186426, 120190362, 120200148, 120201711, 120201712, 120204334, 120219205.

[Further reactions]
2-Oxoglutarate + Thiamin diphosphate => 3-Carboxy-1-hydroxypropyl-ThPP. 2-Oxoglutarate + Thiamin diphosphate <=> 3-Carboxy-1-hydroxypropyl-ThPP + CO2 (R00621, EC 1.2.4.2). Catalysed by 2-oxoglutarate dehydrogenase E1 component: 120115441, 120187553, 120205800.
3-Carboxy-1-hydroxypropyl-ThPP + Enzyme N6-(lipoyl)lysine <=> [Dihydrolipoyllysine-residue succinyltransferase] S-succinyldihydrolipoyllysine + Thiamin diphosphate (R03316, EC 1.2.4.2). Catalysed by 2-oxoglutarate dehydrogenase E1 component: 120115441, 120187553, 120205800.
Links Thiamin diphosphate + 3-Methyl-2-oxobutanoic acid and 2-Methyl-1-hydroxypropyl-ThPP. 3-Methyl-2-oxobutanoic acid + Thiamin diphosphate <=> 2-Methyl-1-hydroxypropyl-ThPP + CO2 (R07599, EC 1.2.4.4). Catalysed by 2-oxoisovalerate dehydrogenase E1 component subunit alpha: 120130052, 120194872, 120195628, 120207104; 2-oxoisovalerate dehydrogenase E1 component subunit beta: 120168199, 120216729.
Links 2-Methyl-1-hydroxypropyl-ThPP + Enzyme N6-(lipoyl)lysine and Thiamin diphosphate + [Dihydrolipoyllysine-residue (2-methylpropanoyl)transferase] S-(2-methylpropanoyl)dihydrolipoyllysine. 2-Methyl-1-hydroxypropyl-ThPP + Enzyme N6-(lipoyl)lysine <=> [Dihydrolipoyllysine-residue (2-methylpropanoyl)transferase] S-(2-methylpropanoyl)dihydrolipoyllysine + Thiamin diphosphate (R07600, EC 1.2.4.4). Catalysed by 2-oxoisovalerate dehydrogenase E1 component subunit alpha: 120130052, 120194872, 120195628, 120207104; 2-oxoisovalerate dehydrogenase E1 component subunit beta: 120168199, 120216729.
Links Thiamin diphosphate + 4-Methyl-2-oxopentanoate and 3-Methyl-1-hydroxybutyl-ThPP. 4-Methyl-2-oxopentanoate + Thiamin diphosphate <=> 3-Methyl-1-hydroxybutyl-ThPP + CO2 (R07601, EC 1.2.4.4). Catalysed by 2-oxoisovalerate dehydrogenase E1 component subunit alpha: 120130052, 120194872, 120195628, 120207104; 2-oxoisovalerate dehydrogenase E1 component subunit beta: 120168199, 120216729.
Links 3-Methyl-1-hydroxybutyl-ThPP + Enzyme N6-(lipoyl)lysine and Thiamin diphosphate + [Dihydrolipoyllysine-residue (2-methylpropanoyl)transferase] S-(3-methylbutanoyl)dihydrolipoyllysine. 3-Methyl-1-hydroxybutyl-ThPP + Enzyme N6-(lipoyl)lysine <=> [Dihydrolipoyllysine-residue (2-methylpropanoyl)transferase] S-(3-methylbutanoyl)dihydrolipoyllysine + Thiamin diphosphate (R07602, EC 1.2.4.4). Catalysed by 2-oxoisovalerate dehydrogenase E1 component subunit alpha: 120130052, 120194872, 120195628, 120207104; 2-oxoisovalerate dehydrogenase E1 component subunit beta: 120168199, 120216729.
Links Thiamin diphosphate + (S)-3-Methyl-2-oxopentanoic acid and 2-Methyl-1-hydroxybutyl-ThPP. (S)-3-Methyl-2-oxopentanoic acid + Thiamin diphosphate <=> 2-Methyl-1-hydroxybutyl-ThPP + CO2 (R07603, EC 1.2.4.4). Catalysed by 2-oxoisovalerate dehydrogenase E1 component subunit alpha: 120130052, 120194872, 120195628, 120207104; 2-oxoisovalerate dehydrogenase E1 component subunit beta: 120168199, 120216729.
Links 2-Methyl-1-hydroxybutyl-ThPP + Enzyme N6-(lipoyl)lysine and Thiamin diphosphate + [Dihydrolipoyllysine-residue (2-methylpropanoyl)transferase] S-(2-methylbutanoyl)dihydrolipoyllysine. 2-Methyl-1-hydroxybutyl-ThPP + Enzyme N6-(lipoyl)lysine <=> [Dihydrolipoyllysine-residue (2-methylpropanoyl)transferase] S-(2-methylbutanoyl)dihydrolipoyllysine + Thiamin diphosphate (R07604, EC 1.2.4.4). Catalysed by 2-oxoisovalerate dehydrogenase E1 component subunit alpha: 120130052, 120194872, 120195628, 120207104; 2-oxoisovalerate dehydrogenase E1 component subunit beta: 120168199, 120216729.
[Dihydrolipoyllysine-residue succinyltransferase] S-glutaryldihydrolipoyllysine => Enzyme N6-(dihydrolipoyl)lysine + Glutaryl-CoA. Glutaryl-CoA + Enzyme N6-(dihydrolipoyl)lysine <=> CoA + [Dihydrolipoyllysine-residue succinyltransferase] S-glutaryldihydrolipoyllysine (R02571, EC 2.3.1.61). Catalysed by 2-oxoglutarate dehydrogenase E2 component (dihydrolipoamide succinyltransferase): 120129584, 120160461, 120170370, 120189411, 120197782, 120202431.
[Dihydrolipoyllysine-residue succinyltransferase] S-succinyldihydrolipoyllysine => Succinyl-CoA + Enzyme N6-(dihydrolipoyl)lysine. Succinyl-CoA + Enzyme N6-(dihydrolipoyl)lysine <=> CoA + [Dihydrolipoyllysine-residue succinyltransferase] S-succinyldihydrolipoyllysine (R02570, EC 2.3.1.61). Catalysed by 2-oxoglutarate dehydrogenase E2 component (dihydrolipoamide succinyltransferase): 120129584, 120160461, 120170370, 120189411, 120197782, 120202431.

[Modules complete in this genome]
Glycine cleavage system (M00621)
Pyruvate oxidation, pyruvate => acetyl-CoA (M00307)
Lipoic acid biosynthesis, plants and bacteria, octanoyl-ACP => dihydrolipoyl-E2/H (M00881)
Lipoic acid biosynthesis, eukaryotes, octanoyl-ACP => dihydrolipoyl-H (M00882)
